Menaquinone biosynthesis in Nitrolancea hollandica Lb

Class: Quinol/quinone metabolism. Proteins placed by automatic annotation (unreviewed entries).

Sub-pathway: menaquinol from 1,4-dihydroxy-2-naphthoate
Step 1 of 2: 1,4-dihydroxy-2-naphthoate polyprenyltransferase (EC 2.5.1.74). Genes: menA (NITHO_4070002, I4EJK1)
  an all-trans-polyprenyl diphosphate + 1,4-dihydroxy-2-naphthoate + H(+) = a 2-demethylmenaquinol + CO2 + diphosphate [RHEA:26478]

Not placed at a step:
Member: o-succinylbenzoate--CoA ligase (EC 6.2.1.26). Genes: menE (NITHO_4060016, I4EJK0)
  2-succinylbenzoate + ATP + CoA = 2-succinylbenzoyl-CoA + AMP + diphosphate [RHEA:17009]
Member: 2-succinyl-5-enolpyruvyl-6-hydroxy-3-cyclohexene-1-carboxylic-acid synthase (EC 2.2.1.9). Genes: menD (NITHO_4100003, I4EJL2)
  isochorismate + 2-oxoglutarate + H(+) = 5-enolpyruvoyl-6-hydroxy-2-succinyl-cyclohex-3-ene-1-carboxylate + CO2 [RHEA:25593]
Member: 2-succinyl-6-hydroxy-2,4-cyclohexadiene-1-carboxylate synthase (EC 4.2.99.20). Genes: ytxM (NITHO_4100002, I4EJL1)
  5-enolpyruvoyl-6-hydroxy-2-succinyl-cyclohex-3-ene-1-carboxylate = (1R,6R)-6-hydroxy-2-succinyl-cyclohexa-2,4-diene-1-carboxylate + pyruvate [RHEA:25597]
Other members. Genes: NITHO_290003 (I4EGY5)
